AGORA2 Adlercreutzia equolifaciens ERR2221192: Unassigned
Organism: Adlercreutzia equolifaciens ERR2221192
4 reactions and 2 genes.

1. Propanoate:CoA ligase (AMP-forming) irreversible (r0318i)
   ATP + H+ + Propionate => Propinol adenylate + Diphosphate  (cytosol)
   Genes: ERR2221192.contigs.RAST.CDS.92

2. Propinol Adenylate:Coa Ligase (AMP-Forming) Ec:6.2.1.17 Ec:6.2.1.1 (r0220)
   Propinol adenylate + CoA <=> AMP + H+ + Propanoyl-CoA  (cytosol)
   Genes: ERR2221192.contigs.RAST.CDS.92

3. Isocitrate:NADP+ Oxidoreductase (Decarboxylating) Ec:1.1.1.42 (r0422)
   Isocitrate + NADP+ <=> oxalatosuccinate(3-) + H+ + NADPH  (cytosol)
   Genes: ERR2221192.contigs.RAST.CDS.104

4. Oxalosuccinate:NADP+ Oxidoreductase (Decarboxylating) Ec:1.1.1.42 (r0082)
   oxalatosuccinate(3-) + H+ => 2-Oxoglutarate + CO2  (cytosol)
   Genes: ERR2221192.contigs.RAST.CDS.104

Genes: ERR2221192.contigs.RAST.CDS.104, ERR2221192.contigs.RAST.CDS.92